AGORA2 Erysipelatoclostridium ramosum ERR2221239: Glutathione metabolism
Organism: Erysipelatoclostridium ramosum ERR2221239
5 reactions and 6 genes.

reaction | equation | compartment | EC | gene rule | PMID
AMPTASECG: Alanyl Aminopeptidase (Cys-Gly) | L-cysteinylglycine + H2O -> L-cysteine + Glycine | cytosol | 3.4.11.1, 3.4.11.2, 3.4.11.23, 3.4.13.-, 3.4.13.18 | (ERR2221239.contigs.RAST.CDS.925 or ERR2221239.contigs.RAST.CDS.3155) or ERR2221239.contigs.RAST.CDS.818 or ERR2221239.contigs.RAST.CDS.2808 or ERR2221239.contigs.RAST.CDS.1581 | -
GLUCYS: Gamma-Glutamylcysteine Synthetase | ATP + L-cysteine + L-glutamate -> ADP + gamma-L-Glutamyl-L-cysteine + H+ + phosphate | cytosol | 6.3.2.2 | - | -
GTHS: Glutathione Synthetase | ATP + gamma-L-Glutamyl-L-cysteine + Glycine -> ADP + Reduced glutathione + H+ + phosphate | cytosol | 6.3.2.3 | - | -
GTHP: Glutathione Peroxidase | 2 Reduced glutathione + Hydrogen peroxide -> Oxidized glutathione + 2 H2O | cytosol | 1.11.1.9 | ERR2221239.contigs.RAST.CDS.3361 | -
GGTA: Gamma-glutamyltransferase | L-cysteinylglycine + L-glutamate -> Reduced glutathione + H2O | cytosol | 2.3.2.2 | - | -

Genes: ERR2221239.contigs.RAST.CDS.925, ERR2221239.contigs.RAST.CDS.3155, ERR2221239.contigs.RAST.CDS.818, ERR2221239.contigs.RAST.CDS.2808, ERR2221239.contigs.RAST.CDS.1581, ERR2221239.contigs.RAST.CDS.3361